L-homoserine biosynthesis

Organism: Manihot esculenta
Source: CassavaCyc table of unknown date (computationally predicted pathway/genome database)

Identifier: HOMOSERSYN-PWY
Pathway class: Other Amino Acid Biosynthesis
Part of: superpathway of L-lysine, L-threonine and L-methionine biosynthesis II; superpathway of L-isoleucine biosynthesis I; superpathway of L-threonine biosynthesis
Linked pathways: L-homoserine -> L-methionine biosynthesis I -> L-threonine biosynthesis; L-homoserine -> L-threonine biosynthesis -> L-methionine biosynthesis I; L-aspartate -> L-aspartate biosynthesis
Evidence in the reference record: experimental

Summary (from the reference record of this pathway):
General Background: The amino-acid L-aspartate is central to the synthesis of several other amino-acids (see superpathway of lysine, threonine and methionine biosynthesis II), amongst those are L-threonine and L-methionine. Both of these compounds are synthesized from L-homoserine via O-phospho-L-homoserine. The pathway presented here shows the conversion of L-aspartate into O-phospho-L-homoserine. Although this pathway is composed of three catalytic steps, in bacteria and plant, the first (EC 2.7.2.4) and third (EC 1.1.1.3) of these steps are catalyzed by a multifunctional enzyme [PMID 16216875].

Reactions in order:
1. L-aspartate + ATP => L-aspartyl-4-phosphate + ADP (EC 2.7.2.4; ASPARTATEKIN-RXN)
   enzyme: aspartate kinase, encoded by Manes.11G077200, Manes.12G153700
2. L-aspartyl-4-phosphate + NADPH + H+ <=> L-aspartate 4-semialdehyde + phosphate + NADP+ (EC 1.2.1.11; ASPARTATE-SEMIALDEHYDE-DEHYDROGENASE-RXN)
   enzyme: aspartate-semialdehyde dehydrogenase, encoded by Manes.15G135500
3. L-aspartate 4-semialdehyde + NAD(P)H + H+ => L-homoserine + NAD(P)+ (EC 1.1.1.3; HOMOSERDEHYDROG-RXN)
   enzyme: homoserine dehydrogenase, encoded by Manes.02G201600, Manes.12G153700, Manes.18G116300, Manes.S033500

Genes (6): Manes.11G077200, Manes.12G153700, Manes.15G135500, Manes.02G201600, Manes.18G116300, Manes.S033500
